L-homocysteine biosynthesis in Lusitaniella coriacea LEGE 07157

Class: Amino-acid biosynthesis. Proteins placed by automatic annotation (unreviewed entries).

Sub-pathway: L-homocysteine from S-adenosyl-L-homocysteine
Step 1 of 1: adenosylhomocysteinase (EC 3.13.2.1). Genes: ahcY (IQ249_16290, A0A8J7E160)
  S-adenosyl-L-homocysteine + H2O = L-homocysteine + adenosine [RHEA:21708]
